3-chlorocatechol degradation in Noviherbaspirillum saxi

Class: Aromatic compound metabolism. Proteins placed by automatic annotation (unreviewed entries).

Other members. Genes: D3871_19370 (A0A3A3G294)
